MapMan bin: Plant reproduction > gametogenesis > female gametophyt > co-chaperone (GFA2)
Species: Arabidopsis thaliana
Database: MapMan bin assignment (MapMan store resource 532)
Identifier: 28.2.3.2
Parent bin: Plant reproduction > gametogenesis > female gametophyt

Genes assigned to this bin (1):
- GFA2 (gametophytic factor 2)
